Pathway: Peroxisome - Isoptericola variabilis
KEGG pathway iva04146
Organism: Isoptericola variabilis (Prokaryotes > Bacteria > Actinomycetota > Isoptericola)
Genes are placed on KEGG's reference pathway by orthology. The organism may not use every step.
Class: Cellular Processes > Transport and catabolism

## Genes
* Isova_0336: Acyl-CoA oxidase [K00232; EC 1.3.3.6]
* Isova_1096: Long-chain-fatty-acid--CoA ligase [K01897; EC 6.2.1.3]
* Isova_1818: Long-chain-fatty-acid--CoA ligase [K01897; EC 6.2.1.3]
* Isova_0829: NUDIX hydrolase [K03426; EC 3.6.1.22]
* Isova_0185: D-amino-acid oxidase [K00273; EC 1.4.3.3]
* Isova_0343: isocitrate dehydrogenase, NADP-dependent [K00031; EC 1.1.1.42]
* Isova_1323: Catalase [K03781; EC 1.11.1.6]
* Isova_1827: Manganese/iron superoxide dismutase [K04564; EC 1.15.1.1]
